# Arachidonate 15-lipoxygenase B (Arachidonate 15-lipoxygenase, ALOX15, UniProt F1MCH9)

Organism: Bos taurus
EC: 1.13.11.33; 1.13.11.31

## Reactions catalysed
Arachidonic acid + Oxygen => 8(S)-HPETE

## Function
Non-heme iron-containing dioxygenase that catalyzes the stereo-specific peroxidation of free and esterified polyunsaturated fatty acids generating a spectrum of bioactive lipid mediators. Converts arachidonic acid into 12-hydroperoxyeicosatetraenoic acid/12-HPETE and 15-hydroperoxyeicosatetraenoic acid/15-HPETE. Also converts linoleic acid to 13-hydroperoxyoctadecadienoic acid. May also act on (12S)-hydroperoxyeicosatetraenoic acid/(12S)-HPETE to produce hepoxilin A3. Probably plays an important role in the immune and inflammatory responses. Through the oxygenation of membrane-bound phosphatidylethanolamine in macrophages may favor clearance of apoptotic cells during inflammation by resident macrophages and prevent an autoimmune response associated with the clearance of apoptotic cells by inflammatory monocytes. In parallel, may regulate actin polymerization which is crucial for several biological processes, including macrophage function. May also regulate macrophage function through regulation of the peroxisome proliferator activated receptor signaling pathway. Finally, it is also involved in the cellular response to IL13/interleukin-13. In addition to its role in the immune and inflammatory responses, may play a role in epithelial wound healing in the cornea maybe through production of lipoxin A4. May also play a role in endoplasmic reticulum stress response and the regulation of bone mass.